Porphyrin metabolism - Fontisubflavum oceani
KEGG pathway rhoc00860
Organism: Fontisubflavum oceani (Prokaryotes > Bacteria > Alphaproteobacteria > Fontisubflavum)
Genes are placed on KEGG's reference pathway by orthology. The organism may not use every step.
Class: Metabolism > Metabolism of cofactors and vitamins

Cobalamin biosynthesis, cobyrinate a,c-diamide => cobalamin (module M00122, partly present)
(1) Cob(II)yrinate a,c diamide => Adenosyl cobyrinate a,c diamide. 2 ATP + 2 Cob(II)yrinate a,c diamide + [Reduced NADPH---hemoprotein reductase] <=> 2 Triphosphate + 2 Adenosyl cobyrinate a,c diamide + [Oxidized NADPH---hemoprotein reductase] (R12184, EC 2.5.1.17). Catalysed by cob(I)alamin adenosyltransferase: QTA57_07180; cob(I)alamin adenosyltransferase: cobO (QTA57_00890).
(2) Adenosyl cobyrinate a,c diamide => Adenosyl cobyrinate hexaamide. Adenosyl cobyrinate a,c diamide + 4 L-Glutamine + 4 ATP + 4 H2O <=> Adenosyl cobyrinate hexaamide + 4 L-Glutamate + 4 Orthophosphate + 4 ADP (R05225, EC 6.3.5.10). Catalysed by adenosylcobyric acid synthase: QTA57_03775.
(3) Adenosyl cobyrinate hexaamide => Adenosyl cobinamide. ATP + Adenosyl cobyrinate hexaamide + (R)-1-Aminopropan-2-ol <=> ADP + Orthophosphate + Adenosyl cobinamide (R07302, EC 6.3.1.10). Catalysed by cobalamin biosynthesis protein CobC: QTA57_05630.
(4) Adenosyl cobinamide => Adenosyl cobinamide phosphate. Adenosyl cobinamide + ATP <=> Adenosyl cobinamide phosphate + ADP (R05221, EC 2.7.1.156). Catalysed by adenosylcobinamide kinase / adenosylcobinamide-phosphate guanylyltransferase: cobU (QTA57_01630). Alternatively: Adenosyl cobinamide + GTP <=> Adenosyl cobinamide phosphate + GDP (R06558, EC 2.7.1.156). Catalysed by adenosylcobinamide kinase / adenosylcobinamide-phosphate guanylyltransferase: cobU.
Alternative to steps 3-4: Adenosyl cobyrinate hexaamide => Adenosyl cobinamide phosphate. Adenosyl cobyrinate hexaamide + D-1-Aminopropan-2-ol O-phosphate + ATP <=> Adenosyl cobinamide phosphate + ADP + Orthophosphate (R06529, EC 6.3.1.10). Catalysed by cobalamin biosynthesis protein CobC: QTA57_05630.
(5) Adenosyl cobinamide phosphate => Adenosine-GDP-cobinamide. Adenosyl cobinamide phosphate + GTP <=> Adenosine-GDP-cobinamide + Diphosphate (R05222, EC 2.7.7.62). Catalysed by adenosylcobinamide kinase / adenosylcobinamide-phosphate guanylyltransferase: cobU.
(6) New starting compound: Dimethylbenzimidazole => N1-(5-Phospho-alpha-D-ribosyl)-5,6-dimethylbenzimidazole. Nicotinate D-ribonucleotide + Dimethylbenzimidazole <=> Nicotinate + N1-(5-Phospho-alpha-D-ribosyl)-5,6-dimethylbenzimidazole + H+ (R04148, EC 2.4.2.21). Catalysed by nicotinate-nucleotide--dimethylbenzimidazole phosphoribosyltransferase: cobT (QTA57_00910).
(7) N1-(5-Phospho-alpha-D-ribosyl)-5,6-dimethylbenzimidazole => alpha-Ribazole. Reaction R04594. No gene is listed for this step.
(8) Adenosine-GDP-cobinamide + alpha-Ribazole => Cobamide coenzyme. Cobamide coenzyme + GMP <=> Adenosine-GDP-cobinamide + alpha-Ribazole (R05223, EC 2.7.8.26). Catalysed by adenosylcobinamide-GDP ribazoletransferase: cobS (QTA57_00915).

Heme biosynthesis, plants and bacteria, glutamate => heme (module M00121, partly present)
(1) L-Glutamate => L-Glutamyl-tRNA(Glu). tRNA(Glu) + L-Glutamate + ATP <=> L-Glutamyl-tRNA(Glu) + Diphosphate + AMP (R05578, EC 6.1.1.17). Catalysed by glutamyl-tRNA synthetase: gltX (QTA57_12420).
(2) L-Glutamyl-tRNA(Glu) => (S)-4-Amino-5-oxopentanoate. Reaction R04109. No gene is listed for this step.
(3) (S)-4-Amino-5-oxopentanoate => 5-Aminolevulinate. Reaction R02272. No gene is listed for this step.
(4) 5-Aminolevulinate => Porphobilinogen. 2 5-Aminolevulinate <=> Porphobilinogen + 2 H2O (R00036, EC 4.2.1.24). Catalysed by porphobilinogen synthase: hemB (QTA57_13725).
(5) Porphobilinogen => Hydroxymethylbilane. 4 Porphobilinogen + H2O <=> Hydroxymethylbilane + 4 Ammonia (R00084, EC 2.5.1.61). Catalysed by hydroxymethylbilane synthase: hemC (QTA57_03120).
(6) Hydroxymethylbilane => Uroporphyrinogen III. Reaction R03165. No gene is listed for this step.
(7) Uroporphyrinogen III => Coproporphyrinogen III. Uroporphyrinogen III <=> Coproporphyrinogen III + 4 CO2 (R03197, EC 4.1.1.37). Catalysed by uroporphyrinogen decarboxylase: hemE (QTA57_03125).
(8) Coproporphyrinogen III => Protoporphyrinogen IX. Coproporphyrinogen III + Oxygen <=> Protoporphyrinogen IX + 2 CO2 + 2 H2O (R03220, EC 1.3.3.3). Catalysed by coproporphyrinogen III oxidase: hemF (QTA57_03140). Alternatively: Coproporphyrinogen III + 2 S-Adenosyl-L-methionine <=> Protoporphyrinogen IX + 2 CO2 + 2 L-Methionine + 2 5'-Deoxyadenosine (R06895, EC 1.3.98.3). Catalysed by oxygen-independent coproporphyrinogen III oxidase: hemN (QTA57_03210).
(9) Protoporphyrinogen IX => Protoporphyrin. Protoporphyrinogen IX + 3 Acceptor <=> Protoporphyrin + 3 Reduced acceptor (R12605, EC 1.3.99.-). Catalysed by protoporphyrinogen IX oxidase: hemJ (QTA57_04865).
(10) Protoporphyrin => Heme. Protoporphyrin + Fe2+ <=> Heme + 2 H+ (R00310, EC 4.98.1.1). Catalysed by protoporphyrin/coproporphyrin ferrochelatase: hemH (QTA57_05430).

Siroheme biosynthesis, glutamyl-tRNA => siroheme (module M00846, partly present)
(1) L-Glutamyl-tRNA(Glu) => (S)-4-Amino-5-oxopentanoate. Reaction R04109. No gene is listed for this step.
(2) (S)-4-Amino-5-oxopentanoate => 5-Aminolevulinate. Reaction R02272. No gene is listed for this step.
(3) 5-Aminolevulinate => Porphobilinogen. Reaction R00036 (hemB), as in step 4 of module M00121.
(4) Porphobilinogen => Hydroxymethylbilane. Reaction R00084 (hemC), as in step 5 of module M00121.
(5) Hydroxymethylbilane => Uroporphyrinogen III. Reaction R03165. No gene is listed for this step.
(6) Uroporphyrinogen III => Precorrin 2. 2 S-Adenosyl-L-methionine + Uroporphyrinogen III <=> 2 S-Adenosyl-L-homocysteine + Precorrin 2 (R03194, EC 2.1.1.107). Catalysed by uroporphyrin-III C-methyltransferase / precorrin-2 dehydrogenase / sirohydrochlorin ferrochelatase: cysG (QTA57_12230).
(7) Precorrin 2 => Sirohydrochlorin. Precorrin 2 + NAD+ <=> Sirohydrochlorin + NADH + H+ (R03947, EC 1.3.1.76). Catalysed by uroporphyrin-III C-methyltransferase / precorrin-2 dehydrogenase / sirohydrochlorin ferrochelatase: cysG.
(8) Sirohydrochlorin => Siroheme. Siroheme + 2 H+ <=> Fe2+ + Sirohydrochlorin (R02864, EC 4.99.1.4). Catalysed by uroporphyrin-III C-methyltransferase / precorrin-2 dehydrogenase / sirohydrochlorin ferrochelatase: cysG.

Further reactions
Hydrogenobyrinate a,c diamide => Cob(II)yrinate a,c diamide. Hydrogenobyrinate a,c diamide + Cobalt ion + ATP + H2O <=> Cob(II)yrinate a,c diamide + Orthophosphate + ADP + H+ (R05227, EC 6.6.1.2). Catalysed by cobaltochelatase CobS: cobS (QTA57_17095); cobaltochelatase CobT: cobT (QTA57_17130).
Coproporphyrin III => Fe-coproporphyrin III. Fe-coproporphyrin III + 2 H+ <=> Coproporphyrin III + Fe2+ (R11329, EC 4.99.1.9). Catalysed by protoporphyrin/coproporphyrin ferrochelatase: hemH.
Glycine => 5-Aminolevulinate. Succinyl-CoA + Glycine <=> 5-Aminolevulinate + CoA + CO2 (R00830, EC 2.3.1.37). Catalysed by 5-aminolevulinate synthase: hemA (QTA57_12740).
Cob(I)yrinate a,c diamide => Adenosyl cobyrinate a,c diamide. Cob(I)yrinate a,c diamide + ATP <=> Adenosyl cobyrinate a,c diamide + Triphosphate (R05220, EC 2.5.1.17). Catalysed by cob(I)alamin adenosyltransferase: QTA57_07180; cob(I)alamin adenosyltransferase: cobO.
Uroporphyrinogen I => Coproporphyrinogen I. Uroporphyrinogen I <=> Coproporphyrinogen I + 4 CO2 (R04972, EC 4.1.1.37). Catalysed by uroporphyrinogen decarboxylase: hemE.
Heme O => Heme A. Heme O + H2O + 2 Acceptor <=> Heme A + 2 Reduced acceptor (R07412, EC 1.17.99.9). Catalysed by heme a synthase: QTA57_14545.
Heme => Biliverdin-IX-delta + Fe2+. Heme + 3 Reduced acceptor + 3 Oxygen <=> Biliverdin-IX-delta + CO + Fe2+ + 3 Acceptor + 3 H2O (R11816, EC 1.14.99.58). Catalysed by heme oxygenase (biliverdin-IX-beta and delta-forming): QTA57_07980.
Heme => Biliverdin-IX-beta + Fe2+. Heme + 3 Reduced acceptor + 3 Oxygen <=> Biliverdin-IX-beta + CO + Fe2+ + 3 Acceptor + 3 H2O (R11817, EC 1.14.99.58). Catalysed by heme oxygenase (biliverdin-IX-beta and delta-forming): QTA57_07980.
Cob(I)alamin => Cobamide coenzyme. ATP + Cob(I)alamin <=> Triphosphate + Cobamide coenzyme (R01492, EC 2.5.1.17). Catalysed by cob(I)alamin adenosyltransferase: QTA57_07180; cob(I)alamin adenosyltransferase: cobO.
Cobinamide => Adenosyl cobinamide. ATP + Cobinamide <=> Triphosphate + Adenosyl cobinamide (R07268, EC 2.5.1.17). Catalysed by cob(I)alamin adenosyltransferase: QTA57_07180; cob(I)alamin adenosyltransferase: cobO.
